Organism: Triticum aestivum
Source: MapMan bin assignment (PLAZA 5.0)

Genes assigned to this bin (3):
- LOC123149347 (MMS19 nucleotide excision repair protein homolog)
- LOC123155879 (MMS19 nucleotide excision repair protein homolog)
- LOC123164336 (MMS19 nucleotide excision repair protein homolog)

MapMan bin: Coenzyme metabolism > iron-sulfur cluster assembly machinery > cytosolic CIA system > transfer phase > assembly factor (MMS19)
Identifier: 7.11.3.2.3
Parent bin: Coenzyme metabolism > iron-sulfur cluster assembly machinery > cytosolic CIA system > transfer phase
